Solute transport > primary active transport > P-type ATPase superfamily > P3 family > P3A-type proton-translocating ATPase (AHA)
Oryza sativa ssp. indica, MapMan bin assignment (PLAZA 5.0)

Identifier: 24.1.2.3.1
Parent bin: Solute transport > primary active transport > P-type ATPase superfamily > P3 family

Genes assigned to this bin (10):
OsR498G0409413100.01, OsR498G0815517200.01, OsR498G0204938900.01, OsR498G0306830100.01, OsR498G0305068300.01, OsR498G0713669500.01, OsR498G1222181700.01, OsR498G1120160600.01, OsR498G0510483600.01, OsR498G0611725400.01
